Asparagine biosynthesis in Jiella pelagia HL-NP1

Genome GCF_026898155.1 (Alphaproteobacteria); 1 of 2 orthologous groups present.

- AsnB, Asparagine synthetase B (glutamine-hydrolyzing) (COG0367; EC 6.3.5.4): OH818_RS10465 (WP_268882927.1, 591 aa)
Not found in this genome: AsnA (COG2502)
